One subsystem of EMBL GEMs Mycobacterium parafortuitum CCUG 20999, a genome-scale metabolic model of Mycobacterium parafortuitum CCUG 20999: 3 reactions and 2 genes.
The model file names no subsystems; reactions are grouped by the subsystem or pathway that their identifiers have in BiGG, VMH, KEGG or MetaCyc, so a group may be only a fragment of its pathway.

reaction | equation | compartment | EC | gene rule | PMID
Arginase | L-Arginine + H2O -> Urea + L Ornithine | cytosol | 3.5.3.1 | - | -
Ornithine transaminase | 2-Oxoglutarate + L Ornithine -> L-Glutamate + L-Glutamate 5-semialdehyde | cytosol | 2.6.1.13 | WP_083145933.1 | -
Tryptophanase  L cysteine | L-Cysteine + H2O -> H+ + Hydrogen sulfide + Ammonium + Pyruvate | cytosol | 4.4.1.1, 4.4.1.28, 4.4.1.8 | WP_083141538.1 | -

Genes: WP_083145933.1, WP_083141538.1

Subsystem: Amino acids and related molecules